AGORA2 Klebsiella oxytoca MGH88: Aminosugar metabolism
Organism: Klebsiella oxytoca MGH88
15 reactions and 18 genes.
Reactions are grouped by the subsystem they have in other AGORA2 strains.

1. N-Acetylglucosamine Kinase (ACGAMK), EC 2.7.1.59
   N-acetyl-D-glucosamine + ATP → N-acetyl-D-glucosamine 6-phosphate(2-) + ADP + proton  (cytoplasm)
   Rhea 17420; KEGG R01201; MetaNetX MNXR95249

2. N-Acetylglucosamine-6-Phosphate Deacetylase (AGDC), EC 3.5.1.25
   N-acetyl-D-glucosamine 6-phosphate(2-) + Water → Acetate + D-Glucosamine 6-phosphate  (cytoplasm)
   Genes: Klebsiella_oxytoca_MGH88__.RAST.CDS.3388
   Rhea 22939; KEGG R02059; MetaNetX MNXR95528

3. Glucosamine-6-Phosphate Deaminase (G6PDA), EC 3.5.99.6
   D-Glucosamine 6-phosphate + Water → D-Fructose 6-phosphate + Ammonium  (cytoplasm)
   Genes: Klebsiella_oxytoca_MGH88__.RAST.CDS.3389
   Rhea 12175; KEGG R00765; MetaNetX MNXR99905

4. Glutamine-Fructose-6-Phosphate Transaminase (GF6PTA), EC 2.6.1.16
   D-Fructose 6-phosphate + L-glutamine → D-Glucosamine 6-phosphate + L-glutamate  (cytoplasm)
   Genes: Klebsiella_oxytoca_MGH88__.RAST.CDS.2469 or Klebsiella_oxytoca_MGH88__.RAST.CDS.1748 or Klebsiella_oxytoca_MGH88__.RAST.CDS.3235 or Klebsiella_oxytoca_MGH88__.RAST.CDS.2468
   MetaNetX MNXR100107

5. N-acetylmannosamine 6-phosphate epimerase (AMANAPEr), EC 5.1.3.9
   N-acetyl-D-mannosamine 6-phosphate(2-) ⇌ N-acetyl-D-glucosamine 6-phosphate(2-)  (cytoplasm)
   Genes: Klebsiella_oxytoca_MGH88__.RAST.CDS.1729
   MetaNetX MNXR81674

6. N-Acetylneuraminate lyase (ACNML), EC 4.1.3.3
   N-acetylneuraminate → N-acetyl-D-mannosamine + Pyruvate  (cytoplasm)
   Genes: Klebsiella_oxytoca_MGH88__.RAST.CDS.2359 or Klebsiella_oxytoca_MGH88__.RAST.CDS.1726
   Rhea 23299; KEGG R01811; MetaNetX MNXR95296

7. N-Acetyl-D-Mannosamine Kinase (AMANK), EC 2.7.1.60
   N-acetyl-D-mannosamine + ATP → N-acetyl-D-mannosamine 6-phosphate(2-) + ADP + proton  (cytoplasm)
   Genes: Klebsiella_oxytoca_MGH88__.RAST.CDS.2581 or Klebsiella_oxytoca_MGH88__.RAST.CDS.222 or Klebsiella_oxytoca_MGH88__.RAST.CDS.1730
   Rhea 25256; KEGG R02705; MetaNetX MNXR95805

8. UDP-N-acetyl-D-glucosamine 2-epimerase (Hydrolysis) (UAG2EMA), EC 3.2.1.183, 5.1.3.14, 5.1.3.7
   Water + UDP-N-acetyl-alpha-D-glucosamine(2-) ⇌ N-acetyl-D-mannosamine + proton + UDP  (cytoplasm)
   Genes: Klebsiella_oxytoca_MGH88__.RAST.CDS.1917
   KEGG R00414; MetaNetX MNXR105025

9. Hexokinase (D-Glucosamine:ATP) (HEX10), EC 2.7.1.1, 2.7.1.8
   ATP + D-Glucosamine → ADP + D-Glucosamine 6-phosphate + proton  (cytoplasm)
   Rhea 10951; KEGG R01961; MetaNetX MNXR100613

10. UDP-N-Acetylglucosamine Diphosphorylase (UAGDP), EC 2.7.7.23
   N-Acetyl-D-glucosamine 1-phosphate + proton + UTP → Diphosphate + UDP-N-acetyl-alpha-D-glucosamine(2-)  (cytoplasm)
   Genes: Klebsiella_oxytoca_MGH88__.RAST.CDS.1749 and Klebsiella_oxytoca_MGH88__.RAST.CDS.1749
   MetaNetX MNXR105033

11. UDP-N-acetylglucosamine 2-epimerase (UAG2E), EC 5.1.3.14
   UDP-N-acetyl-alpha-D-glucosamine(2-) ⇌ UDP-N-acetyl-D-mannosamine  (cytoplasm)
   Genes: Klebsiella_oxytoca_MGH88__.RAST.CDS.1917
   MetaNetX MNXR55976

12. UDP-N-acetyl-D-mannosamine oxidoreductase (UACMAMO), EC 1.1.1.336
   Water + 2 Nicotinamide adenine dinucleotide + UDP-N-acetyl-D-mannosamine → 3 proton + 2 Nicotinamide adenine dinucleotide - reduced + UDP-N-acetyl-D-mannosaminouronate  (cytoplasm)
   Genes: Klebsiella_oxytoca_MGH88__.RAST.CDS.1918
   MetaNetX MNXR55975

13. UDP-N-Acetylglucosamine 4-Epimerase (UAG4E), EC 5.1.3.7
   UDP-N-acetyl-alpha-D-glucosamine(2-) ⇌ UDP-N-acetyl-D-galactosamine(2-)  (cytoplasm)
   Genes: Klebsiella_oxytoca_MGH88__.RAST.CDS.3482 or Klebsiella_oxytoca_MGH88__.RAST.CDS.3482
   MetaNetX MNXR55978

14. UDP-N-acetylglucosamine acyltransferase (UAGAAT), EC 2.3.1.129
   (R)-3-Hydroxytetradecanoyl-[acyl-carrier protein] + UDP-N-acetyl-alpha-D-glucosamine(2-) ⇌ acyl carrier protein + UDP-3-O-(3-hydroxytetradecanoyl)-N-acetylglucosamine  (cytoplasm)
   Genes: Klebsiella_oxytoca_MGH88__.RAST.CDS.2752
   MetaNetX MNXR38095

15. UDP-N-acetylglucosamine 1-carboxyvinyltransferase (EC 2.5.1.7) (UAGCVT_r)
   Phosphoenolpyruvate + UDP-N-acetyl-alpha-D-glucosamine(2-) ⇌ hydrogenphosphate + UDP-N-acetyl-3-O-(1-carboxyvinyl)-D-glucosamine  (cytoplasm)
   Genes: Klebsiella_oxytoca_MGH88__.RAST.CDS.1178
   MetaNetX MNXR55980